Organism: Zea mays
Source: MapMan bin assignment (PLAZA 5.0)

Genes assigned to this bin (2):
- LOC100275316 (uncharacterized LOC100275316)
- LOC100276290 (Membrane magnesium transporter)

MapMan bin: Solute transport > channels > magnesium cation transporter (MMgT)
Identifier: 24.3.13
Parent bin: Solute transport > channels
